Glycolysis in Escherichia coli O157:H7

Class: Carbohydrate degradation. Proteins placed by automatic annotation (unreviewed entries).

Sub-pathway: pyruvate from D-glyceraldehyde 3-phosphate
Step 5 of 5: pyruvate kinase (EC 2.7.1.40). Genes: pykA (ECs_2564, A0A0H3JER5)
  pyruvate + ATP = phosphoenolpyruvate + ADP + H(+) [RHEA:18157]
